Organism: Lupinus albus
Source: MapMan bin assignment (PLAZA 5.0)

Genes assigned to this bin (3):
- Lalb_Chr12g0198941
- Lalb_Chr11g0072431
- Lalb_Chr07g0180051

MapMan bin: Cell wall organisation > cutin and suberin > cuticular lipid formation > alkane-forming pathway > CER1-CER3 alkane-forming complex > aldehyde-generating component CER3
Identifier: 21.9.1.7.1.2
Parent bin: Cell wall organisation > cutin and suberin > cuticular lipid formation > alkane-forming pathway > CER1-CER3 alkane-forming complex
